# Lipid metabolism > fatty acid biosynthesis > endoplasmic reticulum-localized fatty acid elongase (FAE) system > fatty acid elongation complex > condensing enzyme activities

Organism: Allium sativum
Source: MapMan bin assignment (PLAZA 5.0)

Lipid metabolism > fatty acid biosynthesis > endoplasmic reticulum-localized fatty acid elongase (FAE) system > fatty acid elongation complex > condensing enzyme activities > 3-ketoacyl-CoA synthase (KCS) (41):
Asa0G00218, Asa1G02974, Asa0G05359, Asa6G05192, Asa4G01205, Asa3G04965, Asa0G05268, Asa3G02498, Asa0G01911, Asa5G02092, Asa2G06455, Asa7G05425, Asa2G02138, Asa6G05371, Asa7G05433, Asa2G02185, Asa7G00565, Asa7G03574, Asa0G05159, Asa2G06666, Asa6G04474, Asa6G01015, Asa6G03641, Asa2G00771, Asa7G02111,
Asa4G03832, Asa2G00177, Asa7G00542, Asa6G05422, Asa4G03847, Asa2G06454, Asa1G04198, Asa0G01159, Asa4G05728, Asa0G00301, Asa2G00769, Asa0G04143, Asa0G04779, Asa0G02174, Asa0G00217, Asa5G00025

Lipid metabolism > fatty acid biosynthesis > endoplasmic reticulum-localized fatty acid elongase (FAE) system > fatty acid elongation complex > condensing enzyme activities > condensing enzyme (ELO) (3):
- Asa1G04365
- Asa4G02154
- Asa4G02157

Identifier: 5.1.6.1.4
Parent bin: Lipid metabolism > fatty acid biosynthesis > endoplasmic reticulum-localized fatty acid elongase (FAE) system > fatty acid elongation complex
Child terms with annotated genes: Lipid metabolism > fatty acid biosynthesis > endoplasmic reticulum-localized fatty acid elongase (FAE) system > fatty acid elongation complex > condensing enzyme activities > 3-ketoacyl-CoA synthase (KCS) (41); Lipid metabolism > fatty acid biosynthesis > endoplasmic reticulum-localized fatty acid elongase (FAE) system > fatty acid elongation complex > condensing enzyme activities > condensing enzyme (ELO) (3)
